# Cell wall organisation > cellulose > cellulose modification

Organism: Dioscorea dumetorum
Source: MapMan bin assignment (PLAZA 5.0)

Cell wall organisation > cellulose > cellulose modification > class-B endo-1,4-beta-glucanase (4):
- DDU420G0019
- DDU440G0138
- DDU524G0596
- DDU857G0014

Cell wall organisation > cellulose > cellulose modification > class-C endo-1,4-beta-glucanase (4):
- DDU483G0005
- DDU914G0127
- DDU556G0089
- DDU512G0014

Identifier: 21.1.3
Parent bin: Cell wall organisation > cellulose
Child terms with annotated genes: Cell wall organisation > cellulose > cellulose modification > class-B endo-1,4-beta-glucanase (4); Cell wall organisation > cellulose > cellulose modification > class-C endo-1,4-beta-glucanase (4)
